Transferases: transferring aldehyde or ketonic groups (EC 2.2) in the metabolic network rhea_BACCR of Bacillus cereus (strain ATCC 14579 / DSM 31 / CCUG 7414 / JCM 2152 / NBRC 15305 / NCIMB 9373 / NCTC 2599 / NRRL B-3711)

- 2-succinyl-5-enolpyruvyl-6-hydroxy-3-cyclohexene-1-carboxylic-acid synthase: 2-oxoglutarate + H(+) + isochorismate <=> CO2 + 5-enolpyruvoyl-6-hydroxy-2-succinyl-cyclohex-3-ene-1-carboxylate [generic compartment 1]. Genes: BC_4855. EC 2.2.1.9
- transaldolase: beta-D-fructose 6-phosphate + D-erythrose 4-phosphate <=> D-glyceraldehyde 3-phosphate + D-sedoheptulose 7-phosphate [generic compartment 1]. Genes: fsa or BC_3371. EC 2.2.1.2
- 1-deoxy-D-xylulose-5-phosphate synthase: D-glyceraldehyde 3-phosphate + H(+) + pyruvate <=> CO2 + 1-deoxy-D-xylulose 5-phosphate [generic compartment 1]. Genes: BC_4176. EC 2.2.1.7
